ABC transporters - Aequorivita ciconiae
KEGG pathway aev02010
Organism: Aequorivita ciconiae (Prokaryotes > Bacteria > Bacteroidota > Aequorivita)
The steps and any description are KEGG's general ones. This genome's genes are matched to them by orthology.
Class: Environmental Information Processing > Membrane transport

The ATP-binding cassette (ABC) transporters form one of the largest known protein families, and are widespread in bacteria, archaea, and eukaryotes. They couple ATP hydrolysis to active transport of a wide variety of substrates such as ions, sugars, lipids, sterols, peptides, proteins, and drugs. The structure of a prokaryotic ABC transporter usually consists of three components; typically two integral membrane proteins each having six transmembrane segments, two peripheral proteins that bind and hydrolyze ATP, and a periplasmic (or lipoprotein) substrate-binding protein. Many of the genes for the three components form operons as in fact observed in many bacterial and archaeal genomes. On the other hand, in a typical eukaryotic ABC transporter, the membrane spanning protein and the ATP-binding protein are fused, forming a multi-domain protein with the membrane-spanning domain (MSD) and the nucleotide-binding domain (NBD).

## Interactions and regulation (reference wiring, genes placed by orthology)
- Key: -> activation, -| inhibition, => induced expression, =| repressed expression, --- binding, -+- dissociation, ..> indirect effect, -/- lost interaction, ... state change.
- Lipopolysaccharide is linked to the complex of EI546_06370 [wzt] + EI546_05830 [wzm] (relation type not given)
- Fe3+ is linked to the complex of EI546_13735 [afuB] + EI546_13740 [afuA] (relation type not given)
- Lipoprotein is linked to the complex of EI546_04060 [lolD] + EI546_11315 [lolC_E_F]/EI546_14965 [lolC_E_F] (relation type not given)
- Lipopolysaccharide is linked to the complex of lptB + EI546_06770 [lptG] + EI546_01380 [lptF] (relation type not given)
- Phospholipid is linked to the complex of EI546_04970 [mlaF]/EI546_08345 [mlaF] + EI546_04975 [mlaE]/EI546_08340 [mlaE] + EI546_02520 [mlaD]/EI546_04965 [mlaD] (relation type not given)
- Zinc cation/Manganese/Fe2+ is linked to the complex of EI546_10190 [troB] + EI546_10180 [troD] + EI546_10185 [troC] + EI546_10195 [troA] (relation type not given)

## Genes
- EI546_13740: Fe(3+) ABC transporter substrate-binding protein [K02012]
- EI546_13735: iron ABC transporter permease [K02011]
- EI546_02520: MCE family protein [K02067]
- EI546_04965: MCE family protein [K02067]
- EI546_04975: ABC transporter permease [K02066]
- EI546_08340: ABC transporter permease [K02066]
- EI546_04970: ATP-binding cassette domain-containing protein [K02065]
- EI546_08345: ATP-binding cassette domain-containing protein [K02065]
- EI546_10195: manganese transporter [K11707]
- EI546_10185: metal ABC transporter permease [K11708]
- EI546_10180: metal ABC transporter permease [K11709]
- EI546_10190: metal ABC transporter ATP-binding protein [K11710; EC 7.2.2.5]
- EI546_05830: ABC transporter permease [K09690]
- EI546_06370: ABC transporter ATP-binding protein [K09691; EC 7.5.2.14]
- EI546_11315: ABC transporter permease [K09808]
- EI546_14965: ABC transporter permease [K09808]
- EI546_04060: ABC transporter ATP-binding protein [K09810; EC 7.6.2.-]
- EI546_01380: YjgP/YjgQ family permease [K07091]
- EI546_06770: YjgP/YjgQ family permease [K11720]
- lptB (EI546_06840): LPS export ABC transporter ATP-binding protein [K06861; EC 7.5.2.5]
- EI546_01785: ABC transporter permease [K19341]
- EI546_01780: ABC transporter ATP-binding protein [K19340]
- EI546_09010: FtsX-like permease family protein [K09811]
- EI546_14850: ATP-binding cassette domain-containing protein [K09812]
- EI546_15555: ABC transporter ATP-binding protein [K11085; EC 7.5.2.6]
- EI546_00305: ABC transporter ATP-binding protein [K18889]
- EI546_00520: ABC transporter ATP-binding protein [K18890]
